TRNA-queuosine biosynthesis in Solilutibacter silvestris

Class: tRNA modification. Proteins placed by automatic annotation (unreviewed entries).

Member: preQ1 synthase (EC 1.7.1.13). Genes: queF (Lysil_0457, A0A2K1Q1A2)
  7-aminomethyl-7-carbaguanine + 2 NADP(+) = 7-cyano-7-carbaguanine + 2 NADPH + 3 H(+) [RHEA:13409]
Member: tRNA-guanosine(34) preQ1 transglycosylase (EC 2.4.2.29). Genes: tgt (Lysil_1842, A0A2K1PXZ8)
  7-aminomethyl-7-carbaguanine + guanosine(34) in tRNA = 7-aminomethyl-7-carbaguanosine(34) in tRNA + guanine [RHEA:24104]
Member: S-adenosylmethionine:tRNA ribosyltransferase-isomerase (EC 2.4.99.17). Genes: queA (Lysil_1840, A0A2K1PXZ7)
  7-aminomethyl-7-carbaguanosine(34) in tRNA + S-adenosyl-L-methionine = epoxyqueuosine(34) in tRNA + adenine + L-methionine + 2 H(+) [RHEA:32155]
Member: epoxyqueuosine reductase (EC 1.17.99.6). Genes: queG (Lysil_2159, A0A2K1PYW7)
  epoxyqueuosine(34) in tRNA + AH2 = queuosine(34) in tRNA + A + H2O [RHEA:32159]
